Organism: Zea mays CML103
Source: MaizeGDB_E2P2_CML103 E2P2 pathway table (computationally predicted pathway/genome database)

Reaction steps:
1. β-D-fructofuranose 6-phosphate <=> D-mannopyranose 6-phosphate (EC 5.3.1.8)
   enzyme: mannose-6-phosphate isomerase, encoded by Zm00021ab126470, Zm00021ab169190, Zm00021ab233140, Zm00021ab340900
2. D-mannopyranose 6-phosphate + NADPH + H+ => NADP+ + D-mannitol 1-phosphate (EC 1.1.1.224)
   enzyme: mannose-6-phosphate 6-reductase, encoded by Zm00021ab211590, Zm00021ab304630
3. H2O + D-mannitol 1-phosphate => phosphate + D-mannitol (EC 3.1.3.22)
   enzyme: mannitol-1-phosphatase, encoded by Zm00021ab014950, Zm00021ab113520

Genes (8): Zm00021ab126470, Zm00021ab169190, Zm00021ab233140, Zm00021ab340900, Zm00021ab211590, Zm00021ab304630, Zm00021ab014950, Zm00021ab113520

This is the pathway mannitol biosynthesis

Identifier: PWY-3881
Pathway class: Alditol Biosynthesis
Evidence in the reference record: computational

Summary (from the reference record of this pathway):
Mannitol, a six carbon polyol, is the most widely distributed sugar alcohol in nature and has been reported in more than 100 species of vascular plants. Mannitol is known as a 'compatible solute' because its accumulation does not interfere with normal metabolism. High compatible solute concentrations prevent loss of water or balance salt accumulation; however protection may also occur at concentrations too low for significant osmotic effects. It has been suggested that sugar alcohols, because of their water-like hydroxyl groups, may mimic the structure of water and maintain an artificial sphere of hydration around macromolecules. They have also been postulated as scavengers of activated oxygen species preventing peroxidation of lipids and resulting cell damage. In plants, mannitol comprises a significant portion of the soluble carbohydrates in many species. Mannitol synthesis occurs simultaneously with either sucrose synthesis or with raffinose saccharide synthesis. To date no plants have been found that only produce mannitol. Mannitol is a major photosynthetic product and form of transportable carbohydrate comprising 10 to 60% of the soluble carbohydrates. Additionally, mannitol-producing plants exhibit a high degree of salt tolerance. In higher plants, mannitol biosynthesis occurs via the isomerization of fructose-6-phosphate to mannose-6-phosphate which is in turn converted to mannitol-1-phosphate by the NADPH-dependent mannose-6-phosphate reductase, M6PR. The final step of conversion of mannitol-1-phosphate to mannitol is irreversible. Interestingly, transgenic Arabidopsis plants overexpressing Apium graveolens M6PR were shown to produce mannitol but also a mannitol-derivative: 1-O-β-D-glucopyranosyl-D-mannitol (GPM), one of two constituents of the industrial sweetener isomalt. Incidentally, these transgenic plants were also shown to have increased salt-tolerance without any observed phenotypical defects.
